Subunit: PPP1R15A
Organism: Homo sapiens

Predicted complexes listed under this subunit:
PPP1R15A, EN2 [hu.MAP3]
PPP1R15A, EN2, NDOR1 [hu.MAP3]
PPP1R15A, EN2, PLEKHA1 [hu.MAP3]
PPP1R15A, MINK1, PLEKHA1 [hu.MAP2]
PPP1R15A, LRRC61, PLEKHA1 [hu.MAP3]
PPP1R15A, ZNF610, PLEKHA1 [hu.MAP3]
PPP1R15A, PLEKHA1 [hu.MAP2, hu.MAP3]
PPP1R15A, EN2, ZNF610, PLEKHA1 [hu.MAP3]